Ovarian steroidogenesis - Macaca thibetana thibetana (Pere David's macaque)
KEGG pathway mthb04913
Organism: Macaca thibetana thibetana (Pere David's macaque) (Eukaryotes > Animals > Mammals > Primates)
The steps and any description are KEGG's general ones. This genome's genes are matched to them by orthology.
Class: Organismal Systems > Endocrine system

The ovarian steroids, 17-beta estradiol (E2) and progesterone (P4), are critical for normal uterine function, establishment and maintenance of pregnancy, and mammary gland development. Furthermore, the local effects that are essential for normal ovarian physiology are dependent on the endocrine, paracrine, and autocrine actions of E2, P4, and androgens. In most mammals (including humans and mice), ovarian steroidogenesis occurs according to the two-cell/two-gonadotropin theory. This theory describes how granulosa and theca cells work together to make the ovarian steroids. Theca cells respond to LH signaling by increasing the expression of enzymes necessary for the conversion of cholesterol to androgens, such as androstenedione (A) and testosterone (T). Granulosa cells respond to FSH signaling by increasing the expression of enzymes necessary for the conversion of theca-derived androgens into estrogens (E2 and estrone).

Interactions and regulation (reference wiring, genes placed by orthology)
Key: -> activation, -| inhibition, => induced expression, =| repressed expression, --- binding, -+- dissociation, ..> indirect effect, -/- lost interaction, ... state change.
CGA/LHB -> LHCGR
LHCGR -> 126929358 [GNAS]/126929369 [GNAS]
126929358 [GNAS]/126929369 [GNAS] -> ADCY1 group (ADCY1, ADCY2, ADCY3, ADCY4, ADCY5, ADCY6, ADCY7, ADCY8, ADCY9); PLA2G4C group (PLA2G4C, PLA2G4A, PLA2G4D, PLA2G4F, PLA2G4E, PLA2G4B)
ADCY1 group -> 3',5'-Cyclic AMP
3',5'-Cyclic AMP -> PRKACG/PRKACA/PRKACB; PLA2G4C group; ACOT4/126959533 [ACOT1_2_4]
PRKACG/PRKACA/PRKACB => STAR; 126962752 [CYP17A]; HSD3B2 group (HSD3B2, 126931104 [HSD3B], 126931154 [HSD3B], 126951788 [HSD3B]) (indirect effect)
INS -> INSR
IGF1 -> IGF1R
CGA/FSHB -> FSHR
FSHR -> 126929358 [GNAS]/126929369 [GNAS]
PRKACG/PRKACA/PRKACB => 126959039 [CYP19A]; HSD17B2 group (HSD17B2, AKR1C8, 126963008 [AKR1C3], 126963422 [AKR1C3]) (indirect effect)

Genes
HSD3B2 (126931035): 3beta-hydroxy-Delta5-steroid dehydrogenase / steroid Delta-isomerase [K00070; EC 1.1.1.145, 5.3.3.1]
126931104: 3beta-hydroxy-Delta5-steroid dehydrogenase / steroid Delta-isomerase [K00070; EC 1.1.1.145, 5.3.3.1]
126931154: 3beta-hydroxy-Delta5-steroid dehydrogenase / steroid Delta-isomerase [K00070; EC 1.1.1.145, 5.3.3.1]
126951788: 3beta-hydroxy-Delta5-steroid dehydrogenase / steroid Delta-isomerase [K00070; EC 1.1.1.145, 5.3.3.1]
ALOX5 (126963209): arachidonate 5-lipoxygenase [K00461; EC 1.13.11.34]
126959982: cholesterol monooxygenase (side-chain-cleaving) [K00498; EC 1.14.15.6]
126962752: steroid 17alpha-monooxygenase / 17alpha-hydroxyprogesterone deacetylase [K00512; EC 1.14.14.19, 1.14.14.32]
126959533: acyl-coenzyme A thioesterase 1/2/4 [K01068; EC 3.1.2.2]
ACOT4 (126959538): acyl-coenzyme A thioesterase 1/2/4 [K01068; EC 3.1.2.2]
AKR1C8 (126963005): aldo-keto reductase family 1 member C3 [K04119; EC 1.1.1.51, 1.1.1.188, 1.1.1.213, 1.1.1.357]
126963008: aldo-keto reductase family 1 member C3 [K04119; EC 1.1.1.51, 1.1.1.188, 1.1.1.213, 1.1.1.357]
126963422: aldo-keto reductase family 1 member C3 [K04119; EC 1.1.1.51, 1.1.1.188, 1.1.1.213, 1.1.1.357]
FSHR (126934244): follicle stimulating hormone receptor [K04247]
LHCGR (126934261): lutropin-choriogonadotropic hormone receptor [K04248]
PRKACG (126937647): cAMP-dependent protein kinase catalytic subunit gamma [K04345; EC 2.7.11.11]
PRKACA (126942437): cAMP-dependent protein kinase catalytic subunit alpha isoform X1 [K04345; EC 2.7.11.11]
PRKACB (126963591): cAMP-dependent protein kinase catalytic subunit beta isoform X1 [K04345; EC 2.7.11.11]
INS (126935873): insulin isoform X1 [K04526]
INSR (126942469): insulin receptor isoform X1 [K04527; EC 2.7.10.1]
126929358: guanine nucleotide-binding protein G(s) subunit alpha [K04632]
126929369: guanine nucleotide-binding protein G(s) subunit alpha [K04632]
IGF1R (126959327): insulin-like growth factor 1 receptor isoform X1 [K05087; EC 2.7.10.1]
FSHB (126934706): follitropin subunit beta [K05250]
IGF1 (126931779): insulin-like growth factor I isoform X1 [K05459]
BMP15 (126946600): bone morphogenetic protein 15 [K05498]
126960000: cytochrome P450 family 1 subfamily A1 [K07408; EC 1.14.14.1]
126933548: cytochrome P450 family 1 subfamily B1 [K07410; EC 1.14.14.1]
126962785: cytochrome P450 family 2 subfamily J [K07418; EC 1.14.14.1, 1.14.14.73, 1.14.14.74, 1.14.14.75]
126959039: aromatase [K07434; EC 1.14.14.14]
ADCY1 (126950155): adenylate cyclase 1 [K08041; EC 4.6.1.1]
ADCY2 (126956053): adenylate cyclase 2 [K08042; EC 4.6.1.1]
ADCY3 (126933644): adenylate cyclase 3 [K08043; EC 4.6.1.1]
ADCY4 (126958798): adenylate cyclase 4 [K08044; EC 4.6.1.1]
ADCY5 (126949094): adenylate cyclase 5 [K08045; EC 4.6.1.1]
ADCY6 (126930150): adenylate cyclase 6 [K08046; EC 4.6.1.1]
ADCY7 (126944901): adenylate cyclase 7 [K08047; EC 4.6.1.1]
ADCY8 (126961343): adenylate cyclase 8 [K08048; EC 4.6.1.1]
ADCY9 (126944580): adenylate cyclase 9 [K08049; EC 4.6.1.1]
LHB (126943607): lutropin subunit beta [K08521]
CGA (126951979): glycoprotein hormones alpha chain [K08522]
PTGS2 (126950108): prostaglandin-endoperoxide synthase 2 [K11987; EC 1.14.99.1]
LDLR (126942505): low-density lipoprotein receptor isoform X1 [K12473]
HSD17B2 (126943976): 17beta-estradiol 17-dehydrogenase / 3alpha(17beta)-hydroxysteroid dehydrogenase (NAD+) [K13368; EC 1.1.1.62, 1.1.1.239]
SCARB1 (126930631): scavenger receptor class B member 1 isoform X1 [K13885]
PLA2G4C (126943448): cytosolic phospholipase A2 [K16342; EC 3.1.1.4]
PLA2G4A (126950100): cytosolic phospholipase A2 [K16342; EC 3.1.1.4]
PLA2G4D (126959281): cytosolic phospholipase A2 [K16342; EC 3.1.1.4]
PLA2G4F (126959808): cytosolic phospholipase A2 [K16342; EC 3.1.1.4]
PLA2G4E (126959810): cytosolic phospholipase A2 [K16342; EC 3.1.1.4]
PLA2G4B (126959812): cytosolic phospholipase A2 [K16342; EC 3.1.1.4]
BMP6 (126952658): bone morphogenetic protein 6 [K16620]
STAR (126961215): steroidogenic acute regulatory protein, mitochondrial [K16931]
